Organism: Helicobacter equorum. Proteins placed by automatic annotation (unreviewed entries).

Member: 3-deoxy-8-phosphooctulonate synthase (EC 2.5.1.55). Genes: kdsA (CQA54_02980, A0A3D8ITW3)
  D-arabinose 5-phosphate + phosphoenolpyruvate + H2O = 3-deoxy-alpha-D-manno-2-octulosonate-8-phosphate + phosphate [RHEA:14053]

Pathway: lipopolysaccharide biosynthesis (bacterial outer membrane biogenesis) in Helicobacter equorum.
